MapMan bin: Cell wall organisation > lignin > monolignol biosynthesis > caffeoyl-CoA 3-O-methyltransferase (CCoA-OMT)
Species: Physcomitrium patens
Database: MapMan bin assignment (PLAZA 5.0)
Identifier: 21.6.1.4
Parent bin: Cell wall organisation > lignin > monolignol biosynthesis

Genes assigned to this bin (1):
- LOC112276043 (caffeoyl-CoA O-methyltransferase)
